# Amino acid metabolism > biosynthesis > serine family > glycine > serine hydroxymethyltransferase (SHM)

Organism: Triticum dicoccoides
Source: MapMan bin assignment (PLAZA 5.0)

Genes assigned to this bin (6):
TRIDC1AG033030, LOC119365935, LOC119269769, LOC119277775, TRIDC1BG038420, LOC119356710

Identifier: 4.1.4.3.1
Parent bin: Amino acid metabolism > biosynthesis > serine family > glycine
